intermediate spinal muscular atrophy
Mus musculus, Rat Genome Database disease ontology annotations

A childhood spinal muscular atrophy that is characterized by progressive muscular weakness and respiratory failure, develops in children between the ages of 6 and 12 months and drastically reduces length of life, and has material basis in mutations in the SMN1 or SMN2 genes that are required for the survival of motor neurons.

Identifier: DOID:0050530
Synonyms: SMA2; SMA II; spinal muscular atrophy 2; spinal muscular atrophy, infantile chronic form; spinal muscular atrophy, intermediate type; spinal muscular atrophy, type 2
Parent terms: is a autosomal recessive disease; is a childhood spinal muscular atrophy
Evidence codes: ISO sequence orthology

Genes annotated directly (1):
- Smn1 (survival motor neuron 1): ISO from OMIM; ISO from ClinVar PMID:24498607
